Pyruvate oxidation in Nodosilinea sp. E11

Genome GCF_032813545.1 (Cyanobacteriota); 4 of 10 orthologous groups present.

- AcoB, Pyruvate/2-oxoglutarate/acetoin dehydrogenase complex, dehydrogenase (E1) component, beta subunit (COG0022; EC 1.2.4.1): RRF56_RS08240 (WP_317037158.1, 327 aa)
  N(6)-[(R)-lipoyl]-L-lysyl-[protein] + pyruvate + H(+) = N(6)-[(R)-S(8)-acetyldihydrolipoyl]-L-lysyl-[protein] + CO2
- AceF, Pyruvate/2-oxoglutarate dehydrogenase complex, dihydrolipoamide acyltransferase (E2) component (COG0508; EC 2.3.1.12): RRF56_RS19125 (WP_317038368.1, 428 aa)
  N(6)-[(R)-dihydrolipoyl]-L-lysyl-[protein] + acetyl-CoA = N(6)-[(R)-S(8)-acetyldihydrolipoyl]-L-lysyl-[protein] + CoA
- AcoA, TPP-dependent pyruvate or acetoin dehydrogenase subunit alpha (COG1071; EC 1.2.4.1): RRF56_RS08235 (WP_317037157.1, 342 aa)
  N(6)-[(R)-lipoyl]-L-lysyl-[protein] + pyruvate + H(+) = N(6)-[(R)-S(8)-acetyldihydrolipoyl]-L-lysyl-[protein] + CO2
- PflD, Pyruvate-formate lyase (COG1882; EC 2.3.1.54): RRF56_RS04970 (WP_317036524.1, 763 aa)
  formate + acetyl-CoA = pyruvate + CoA
Not found in this genome: PorA (COG0674), PorB (COG1013), PorG (COG1014), PorD (COG1144), AceE (COG2609), PDC1 (COG3961)
